# Mismatch repair - Galbibacter sp. BG1
KEGG pathway gaa03430
Organism: Galbibacter sp. BG1 (Prokaryotes > Bacteria > Bacteroidota > Galbibacter)
The steps and any description are KEGG's general ones. This genome's genes are matched to them by orthology.
Only part of this genome's gene assignments is listed here.
Class: Genetic Information Processing > Replication and repair

DNA mismatch repair (MMR) is a highly conserved biological pathway that plays a key role in maintaining genomic stability. MMR corrects DNA mismatches generated during DNA replication, thereby preventing mutations from becoming permanent in dividing cells. MMR also suppresses homologous recombination and was recently shown to play a role in DNA damage signaling. Defects in MMR are associated with genome-wide instability, predisposition to certain types of cancer including HNPCC, resistance to certain chemotherapeutic agents, and abnormalities in meiosis and sterility in mammalian systems. The Escherichia coli MMR pathway has been extensively studied and is well characterized. In E. coli, the mismatch-activated MutS-MutL-ATP complex licenses MutH to incise the nearest unmethylated GATC sequence. UvrD and an exonuclease generate a gap. This gap is filled by pol III and DNA ligase. The GATC sites are then methylated by Dam. Several human MMR proteins have been identified based on their homology to E. coli MMR proteins. These include human homologs of MutS and MutL. Although E. coli MutS and MutL proteins are homodimers, human MutS and MutL homologs are heterodimers. The role of hemimethylated dGATC sites as a signal for strand discrimination is not conserved from E. coli to human. Human MMR is presumed to be nick-directed in vivo, and is thought to discriminate daughter and template strands using a strand-specific nick.

Genes
* ligA (HX109_12810): NAD-dependent DNA ligase LigA [K01972; EC 6.5.1.2]
* dnaE (HX109_08090): DNA polymerase III subunit alpha [K02337; EC 2.7.7.7]
* HX109_14165: DNA polymerase III subunit alpha [K02337; EC 2.7.7.7]
* dnaN (HX109_14355): DNA polymerase III subunit beta [K02338; EC 2.7.7.7]
* holA (HX109_00090): DNA polymerase III subunit delta [K02340; EC 2.7.7.7]
* HX109_05645: DNA polymerase III subunit delta' [K02341; EC 2.7.7.7]
* HX109_01600: 3'-5' exonuclease [K02342; EC 2.7.7.7]
* HX109_01710: 3'-5' exonuclease [K02342; EC 2.7.7.7]
* HX109_07515: GIY-YIG nuclease family protein [K02342; EC 2.7.7.7]
* HX109_14575: exonuclease [K02342; EC 2.7.7.7]
* mutS (HX109_08105): DNA mismatch repair protein MutS [K03555]
* mutL (HX109_00850): DNA mismatch repair protein MutL [K03572]
* HX109_14250: UvrD-helicase domain-containing protein [K03657; EC 5.6.2.4]
* recJ (HX109_06265): single-stranded-DNA-specific exonuclease [K07462; EC 3.1.-.-]
